LPS lipid A biosynthesis in Desulfonatronum thiosulfatophilum

Class: Bacterial outer membrane biogenesis. Proteins placed by automatic annotation (unreviewed entries).

Member: glucosamine-1-phosphate N-acetyltransferase (EC 2.3.1.157); UDP-N-acetylglucosamine diphosphorylase (EC 2.7.7.23). Genes: glmU (SAMN05660653_00386, A0A1G6AIT0)
  alpha-D-glucosamine 1-phosphate + acetyl-CoA = N-acetyl-alpha-D-glucosamine 1-phosphate + CoA + H(+) [RHEA:13725]
  N-acetyl-alpha-D-glucosamine 1-phosphate + UTP + H(+) = UDP-N-acetyl-alpha-D-glucosamine + diphosphate [RHEA:13509]
Member: UDP-3-O-(3-hydroxymyristoyl)glucosamine N-acyltransferase (EC 2.3.1.191). Genes: lpxD (SAMN05660653_01350, A0A1G6C6K4)
  a UDP-3-O-[(3R)-3-hydroxyacyl]-alpha-D-glucosamine + a (3R)-hydroxyacyl-[ACP] = a UDP-2-N,3-O-bis[(3R)-3-hydroxyacyl]-alpha-D-glucosamine + holo-[ACP] + H(+) [RHEA:53836]
